Menaquinone biosynthesis in Mycobacteroides stephanolepidis

Class: Quinol/quinone metabolism. Proteins placed by automatic annotation (unreviewed entries).

Sub-pathway: menaquinol from 1,4-dihydroxy-2-naphthoate
Step 1 of 2: 1,4-dihydroxy-2-naphthoate polyprenyltransferase (EC 2.5.1.74). Genes: menA (MSTE_04130, A0A1Z4F2M3)
  an all-trans-polyprenyl diphosphate + 1,4-dihydroxy-2-naphthoate + H(+) = a 2-demethylmenaquinol + CO2 + diphosphate [RHEA:26478]
Step 2 of 2: demethylmenaquinone methyltransferase (EC 2.1.1.163). Genes: menG (MSTE_04102, A0A1Z4F2F9)
  a 2-demethylmenaquinol + S-adenosyl-L-methionine = a menaquinol + S-adenosyl-L-homocysteine + H(+) [RHEA:42640]

Not placed at a step:
Member: o-succinylbenzoate synthase (EC 4.2.1.113). Genes: menC (MSTE_04107, A0A1Z4F2H2)
  (1R,6R)-6-hydroxy-2-succinyl-cyclohexa-2,4-diene-1-carboxylate = 2-succinylbenzoate + H2O [RHEA:10196]
Member: 2-succinyl-5-enolpyruvyl-6-hydroxy-3-cyclohexene-1-carboxylic-acid synthase (EC 2.2.1.9). Genes: menD (MSTE_04105, A0A1Z4F2G8)
  isochorismate + 2-oxoglutarate + H(+) = 5-enolpyruvoyl-6-hydroxy-2-succinyl-cyclohex-3-ene-1-carboxylate + CO2 [RHEA:25593]
Member: 1,4-dihydroxy-2-naphthoyl-CoA synthase (EC 4.1.3.36). Genes: menB (MSTE_04115, A0A1Z4F2H8)
  2-succinylbenzoyl-CoA + H(+) = 1,4-dihydroxy-2-naphthoyl-CoA + H2O [RHEA:26562]
